A KEGG organism pathway
Organism: Dendronephthya gigantea (soft corals) (Eukaryotes > Animals > other Eumetazoa > Cnidarians)
Projected from a reference pathway through KEGG orthologs, so not all of it need apply to this organism.

[Interactions and regulation (reference wiring, genes placed by orthology)]
  The complex of 114530601 [EEA1] + 114517567 [RAB5B] binds 114529311 [PIK3C3].
  The complex of 114530192 [DYNC2H]/114516162 [DYNC1I]/114516741 [DYNC1LI] + 114521780 [RAB7A] binds the complex of 114521960 [TUBA] group (114521960 [TUBA], 114522138 [TUBA], 114526456 [TUBA], 114529129 [TUBA]) + 114516991 [TUBB] group (114516991 [TUBB], 114517036 [TUBB], 114517251 [TUBB], 114517252 [TUBB], 114517265 [TUBB], 114517266 [TUBB], 114517861 [TUBB], 114532679 [TUBB]).
  114521960 [TUBA] group binds 114516991 [TUBB] group.

[Genes]
  114518173: vesicle-associated membrane protein 3-like [K13505]
  114518174: vesicle-associated membrane protein 3-like [K13505]
  114519299: actin, cytoplasmic isoform X1 [K05692]
  114519300: actin, cytoplasmic-like [K05692]
  114519547: actin, cytoplasmic-like [K05692]
  114519549: actin, cytoplasmic-like [K05692]
  114519654: actin, nonmuscle-like [K05692]
  114519655: actin, cytoplasmic-like [K05692]
  114516298: syntaxin-18-like [K08492]
  114530273: vesicle-trafficking protein SEC22b-like [K08517]
  114517567: ras-related protein Rab-5C-like [K07888, K07889]
  114530601: early endosome antigen 1-like [K12478]
  114529311: phosphatidylinositol 3-kinase catalytic subunit type 3-like [K00914; EC 2.7.1.137]
  114532046: hepatocyte growth factor-regulated tyrosine kinase substrate-like [K12182]
  114541476: hepatocyte growth factor-regulated tyrosine kinase substrate-like [K12182]
  114524380: V-type proton ATPase catalytic subunit A-like [K02145; EC 7.1.2.2]
  114515932: V-type proton ATPase subunit B [K02147]
  114523150: V-type proton ATPase subunit C 1-B-like [K02148]
  114532489: V-type proton ATPase subunit D-like [K02149]
  114531728: V-type proton ATPase subunit E-like [K02150]
  114536814: V-type proton ATPase subunit F-like [K02151]
  114518792: V-type proton ATPase subunit G-like [K02152]
  114531352: V-type proton ATPase 116 kDa subunit a-like isoform X1 [K02154]
  114517028: V-type proton ATPase subunit d 1-like [K02146]
  114527519: V-type proton ATPase subunit H-like [K02144]
  114521382: V-type proton ATPase 16 kDa proteolipid subunit-like [K02155]
  114515921: V-type proton ATPase 21 kDa proteolipid subunit-like [K03661]
  114524111: V-type proton ATPase subunit S1-like [K03662]
  114521780: ras-related protein rab7 [K07897; EC 3.6.5.2]
  114530192: cytoplasmic dynein 2 heavy chain 1-like [K10414]
  114516162: cytoplasmic dynein 1 intermediate chain 2-like [K10415]
  114516741: cytoplasmic dynein 1 light intermediate chain 2-like [K10416]
  114521960: tubulin alpha-8 chain-like [K07374]
  114522138: tubulin alpha-1 chain-like [K07374]
  114526456: tubulin alpha-1A chain [K07374]
  114529129: tubulin alpha-1A chain-like [K07374]
  114516991: tubulin beta chain [K07375]
  114517036: tubulin beta-4B chain [K07375]
  114517251: tubulin beta chain-like [K07375]
  114517252: tubulin beta-4B chain [K07375]
  114517265: tubulin beta-4B chain-like [K07375]
  114517266: tubulin beta chain-like [K07375]
  114517861: tubulin beta chain-like [K07375]
  114532679: tubulin beta chain-like [K07375]
  114517862: 1-phosphatidylinositol 3-phosphate 5-kinase-like isoform X1 [K00921; EC 2.7.1.150]
  114518461: cation-dependent mannose-6-phosphate receptor-like isoform X1 [K10089]
  114523867: nitric oxide synthase, brain-like isoform X1 [K13240; EC 1.14.13.39]
  114524113: nitric oxide synthase, brain-like isoform X1 [K13240; EC 1.14.13.39]
  114516501: cathepsin L1-like [K01365; EC 3.4.22.15]
  114516502: cathepsin L1-like [K01365; EC 3.4.22.15]
  114516534: cathepsin L1-like [K01365; EC 3.4.22.15]
  114516752: cathepsin L1-like [K01365; EC 3.4.22.15]
  114516800: cathepsin L1-like [K01365; EC 3.4.22.15]
  114516801: digestive cysteine proteinase 2-like [K01365; EC 3.4.22.15]
  114527080: protein transport protein Sec61 subunit alpha [K10956]
  114525706: protein transport protein Sec61 subunit beta-like [K09481]
  114527247: calreticulin-like [K08057]
  114523418: calnexin-like [K08054]
  114521363: integrin beta-2-like isoform X1 [K05719]
  114522917: integrin beta-2-like isoform X1 [K05719]
  114522947: integrin beta-1-A-like [K05719]
  114523303: uncharacterized protein LOC114523303 [K04659]
  114529508: cartilage oligomeric matrix protein-like [K04659]
  114533812: cartilage oligomeric matrix protein-like [K04659]
  114533813: cartilage oligomeric matrix protein-like [K04659]
  114519252: uncharacterized protein LOC114519252 isoform X1 [K06560]
  114519267: uncharacterized protein LOC114519267 isoform X1 [K06560]
  114519287: uncharacterized protein LOC114519287 [K06560]
  114519587: C-type mannose receptor 2-like [K06560]
  114519622: macrophage mannose receptor 1-like [K06560]
  114517092: cytochrome b-245 light chain-like isoform X1 [K08009]
  114538306: cytochrome b-245 heavy chain-like isoform X1 [K21421; EC 1.-.-.-]
  114538330: cytochrome b-245 heavy chain-like isoform X1 [K21421; EC 1.-.-.-]
  114519317: ras-related C3 botulinum toxin substrate 1 [K04392]
  114519335: ras-related C3 botulinum toxin substrate 1-like isoform X1 [K04392]
  114522003: neutrophil cytosol factor 2-like [K08010]

This pathway is Phagosome - Dendronephthya gigantea (soft corals).
KEGG pathway dgt04145
Class: Cellular Processes > Transport and catabolism
